Phytohormone action > abscisic acid > biosynthesis > xanthoxin oxidase (ABA2)
Oryza sativa ssp. japonica, MapMan bin assignment (PLAZA 5.0)

Identifier: 11.1.1.5
Parent bin: Phytohormone action > abscisic acid > biosynthesis

Genes assigned to this bin (1):
- LOC4334535 (zerumbone synthase)
